Wybutosine-tRNA(Phe) biosynthesis in Aspergillus glaucus CBS 516.65

Class: tRNA modification. Proteins placed by automatic annotation (unreviewed entries).

Member: tRNA 4-demethylwyosine synthase (AdoMet-dependent) (EC 4.1.3.44). Genes: ASPGLDRAFT_1205332 (A0A1L9V440)
  N(1)-methylguanosine(37) in tRNA(Phe) + pyruvate + S-adenosyl-L-methionine = 4-demethylwyosine(37) in tRNA(Phe) + 5'-deoxyadenosine + L-methionine + CO2 + H2O [RHEA:36347]
Member: tRNA(Phe) (4-demethylwyosine(37)-C(7)) aminocarboxypropyltransferase (EC 2.5.1.114). Genes: ASPGLDRAFT_50321 (A0A1L9VBK0)
  4-demethylwyosine(37) in tRNA(Phe) + S-adenosyl-L-methionine = 4-demethyl-7-[(3S)-3-amino-3-carboxypropyl]wyosine(37) in tRNA(Phe) + S-methyl-5'-thioadenosine + H(+) [RHEA:36355]
Member: tRNA(Phe) [7-(3-amino-3-carboxypropyl)wyosine(37)-O]-methyltransferase (EC 2.1.1.290); tRNA(Phe) {7-[3-amino-3-(methoxycarbonyl)propyl]wyosine(37)-N}-methoxycarbonyltransferase (EC 2.3.1.231). Genes: ASPGLDRAFT_68617 (A0A1L9VBG3)
  7-[(3S)-3-amino-3-carboxypropyl]wyosine(37) in tRNA(Phe) + S-adenosyl-L-methionine = 7-[(3S)-(3-amino-3-methoxycarbonyl)propyl]wyosine(37) in tRNA(Phe) + S-adenosyl-L-homocysteine [RHEA:36903]
  7-[(3S)-(3-amino-3-methoxycarbonyl)propyl]wyosine(37) in tRNA(Phe) + S-adenosyl-L-methionine + CO2 = wybutosine(37) in tRNA(Phe) + S-adenosyl-L-homocysteine + 2 H(+) [RHEA:37119]
